One subsystem of Gut microbiome atlas model msp_0826, a genome-scale metabolic model of unclassified Anaeroplasmataceae (metagenomic species pangenome msp_0826): 3 reactions.
The model file names no subsystems; reactions are grouped by the subsystem or pathway that their identifiers have in BiGG, VMH, KEGG or MetaCyc, so a group may be only a fragment of its pathway.

1. Biotin:CoA ligase (AMP-forming), EC 6.2.1.11, 6.3.4.9, 6.3.4.10, 6.3.4.11, 6.3.4.15
   PPi + Biotinyl-5-AMP → ATP + H+ + BIOT  (cytosol)

2. S-Adenosyl-L-methionine:8-amino-7-oxononanoate aminotransferase, EC 2.6.1.62
   7-8-Diaminononanoate + S-Adenosyl-4-methylthio-2-oxobutanoate → S-Adenosyl-L-methionine + 8-Amino-7-oxononanoate  (cytosol)

3. Biotinyl-5'-AMP:apo-[carboxylase] ligase (AMP-forming), EC 6.3.4.9, 6.3.4.10, 6.3.4.11, 6.3.4.15
   Biotinyl-5-AMP + Apo-[carboxylase] → AMP + Holo-[carboxylase]  (cytosol)

Subsystem: Biotin metabolism